One subsystem of 2609963.3 (emmamglass/ProbioticsAndWomensHealth), a genome-scale metabolic model of Haemophilus seminalis: 14 reactions and 9 genes.
The model file names no subsystems; reactions are grouped by the subsystem or pathway that their identifiers have in BiGG, VMH, KEGG or MetaCyc, so a group may be only a fragment of its pathway.
Gene identifiers with a prefix, such as hay:C3V42_05705, appear to be sequence matches in KEGG and can belong to other species.

1. 1-Deoxy-D-xylulose-5-phosphate isomeroreductase, EC 1.1.1.267
   2-C-methyl-D-erythritol4-phosphate + NADP ⇌ 1-deoxy-D-xylulose5-phosphate + NADPH + H+  (cytosol)
   Genes: hay:C3V42_05705

2. 2-C-methyl-D-erythritol 2,4-cyclodiphosphate synthase, EC 4.6.1.12
   2-C-methyl-D-erythritol2-4-cyclodiphosphate + CMP → 2-phospho-4--cytidine5-diphospho-2-C-methyl-D-erythritol  (cytosol)
   Genes: hay:C3V42_04610

3. Cdp-Me Kinase, EC 2.7.1.148
   4--cytidine5-diphospho-2-C-methyl-D-erythritol + ATP ⇌ ADP + H+ + 2-phospho-4--cytidine5-diphospho-2-C-methyl-D-erythritol  (cytosol)
   Genes: hay:C3V42_07970

4. (E)-4-hydroxy-3-methylbut-2-en-1-yl-diphosphate:oxidized ferredoxin, EC 1.17.7.1
   2 H+ + 2-C-methyl-D-erythritol2-4-cyclodiphosphate + 2 Reducedferredoxin ⇌ H2O + 1-Hydroxy-2-methyl-2-butenyl 4-diphosphate + 2 Oxidizedferredoxin  (cytosol)
   Genes: hay:C3V42_06955

5. (E)-4-hydroxy-3-methylbut-2-en-1-yl diphosphate reductase, EC 1.17.1.2
   1-Hydroxy-2-methyl-2-butenyl 4-diphosphate + NADH + H+ → H2O + NAD + DMAPP  (cytosol)
   Genes: sth:STH1670 or hay:C3V42_05270

6. (2E,6E)-farnesyl diphosphate synthetase, EC 2.5.1.1
   DMAPP + Isopentenyldiphosphate → PPi + H+ + Geranyldiphosphate  (cytosol)
   Genes: hay:C3V42_00035

7. (2E,6E)-farnesyl diphosphate synthase, EC 2.5.1.10
   Geranyldiphosphate + Isopentenyldiphosphate → Farnesyldiphosphate + PPi + H+  (cytosol)
   Genes: hay:C3V42_00035

8. (2E,6E)-Farnesyl-Diphosphate:Isopentenyl-Diphosphate Farnesyltranstransferase (Adding 5 Isopentenyl Units), EC 2.5.1.90
   5 Isopentenyldiphosphate + Farnesyldiphosphate → 5 PPi + 5 H+ + Farnesylfarnesylgeraniol  (cytosol)
   Genes: hhz:NCTC10839_00799

9. Isopentenyl-diphosphate delta3-delta2-isomerase, EC 5.3.3.2
   Isopentenyldiphosphate ⇌ DMAPP  (cytosol)

10. (E)-4-hydroxy-3-methylbut-2-en-1-yl diphosphate reductase, EC 1.17.1.2
   NADPH + H+ + 1-Hydroxy-2-methyl-2-butenyl 4-diphosphate → H2O + NADP + Isopentenyldiphosphate  (cytosol)
   Genes: sth:STH1670 or hay:C3V42_05270

11. Di-Trans,Poly-Cis-Decaprenyl-Diphosphate:Isopentenyl-Diphosphate, EC 2.5.1.31
   7 Isopentenyldiphosphate + trans,trans,cis-Geranylgeranyl diphosphate → Bactoprenyl diphosphate + 7 PPi + 7 H+  (cytosol)
   Genes: hay:C3V42_05790

12. Isopentenyl Phosphate Kinase, EC 2.7.4.-, 2.7.4.26
   Isopentenyl phosphate + ATP + H+ ⇌ ADP + Isopentenyldiphosphate  (cytosol)

13. (R)-Mevalonate:NADP+ oxidoreductase (CoA acylating), EC 1.1.1.34
   Mevalonic acid + 2 NADP + CoA ⇌ 2 NADPH + 2 H+ + HMG-CoA  (cytosol)

14. ATP:(R)-mevalonate 5-phosphotransferase, EC 2.7.1.36
   ATP + Mevalonic acid ⇌ 5-phosphomevalonate + ADP + H+  (cytosol)

Subsystem: Terpenoid backbone biosynthesis